IAA biosynthesis VI (via indole-3-acetamide)

Organism: Eragrostis tef
Source: Plant Reactome R-ETE-1119388; GO: obsolete indoleacetic acid biosynthetic process via tryptophan (GO:0009848)

Inferred computationally, by protein orthology, from the curated rice pathway; names of forms and residue numbers follow that pathway's proteins.

Part of: Hormone signaling, transport, and metabolism

Steps:

Reaction 1: indole acetamide hydrolase/amidase
indole-3-acetamide + H2O → IAA + NH3
Location: cytosol
Catalysed by: Homologues of amidase family protein (LOC_OS04G02754.1), amidase activity (EC 3.5.1.4)
Where:
  IAA = indole-3-acetic acid
  Homologues of amidase family protein (LOC_OS04G02754.1) = any of Et_3A_026039, Et_3B_030415

Genes (2): Et_3A_026039, Et_3B_030415